Organism: Muricoccus roseus. Proteins placed by automatic annotation (unreviewed entries).

Sub-pathway: chorismate from D-erythrose 4-phosphate and phosphoenolpyruvate
Step 2 of 7: 3-dehydroquinate synthase (EC 4.2.3.4); shikimate kinase (EC 2.7.1.71). Genes: aroK (SAMN02745194_00121, A0A1M6AGL9)
  7-phospho-2-dehydro-3-deoxy-D-arabino-heptonate = 3-dehydroquinate + phosphate [RHEA:21968]
  shikimate + ATP = 3-phosphoshikimate + ADP + H(+) [RHEA:13121]
Step 3 of 7: 3-dehydroquinate dehydratase (EC 4.2.1.10). Genes: aroQ (SAMN02745194_02861, A0A1M6KDM2)
  3-dehydroquinate = 3-dehydroshikimate + H2O [RHEA:21096]
Step 4 of 7: shikimate dehydrogenase (NADP(+)) (EC 1.1.1.25). Genes: aroE (SAMN02745194_01427, A0A1M6FF78), aroE (SAMN02745194_01562, A0A1M6FTG1), SAMN02745194_03647 (A0A1M6N0A9)
  shikimate + NADP(+) = 3-dehydroshikimate + NADPH + H(+) [RHEA:17737]
Step 6 of 7: 3-phosphoshikimate 1-carboxyvinyltransferase (EC 2.5.1.19). Genes: aroA (SAMN02745194_01424, A0A1M6FF05)
  3-phosphoshikimate + phosphoenolpyruvate = 5-O-(1-carboxyvinyl)-3-phosphoshikimate + phosphate [RHEA:21256]
Step 7 of 7: chorismate synthase (EC 4.2.3.5). Genes: aroC (SAMN02745194_04430, A0A1M6QK38)
  5-O-(1-carboxyvinyl)-3-phosphoshikimate = chorismate + phosphate [RHEA:21020]

Pathway: chorismate biosynthesis (metabolic intermediate biosynthesis) in Muricoccus roseus.
